Organism: Theobroma cacao
Source: CocoaCyc enzyme list, placed on PMN pathways by enzyme name (computationally predicted pathway/genome database)

Steps:
1. 3-(4-hydroxyphenyl)pyruvate + dioxygen => CO2 + homogentisate (EC 1.13.11.27)
   enzyme: 4-hydroxyphenylpyruvate dioxygenase, encoded by Thecc.01G169100, Thecc.01G168800, Thecc.01G168600
2. H+ + homogentisate + phytyl diphosphate => 2-methyl-6-phytyl-1,4-benzoquinol + CO2 + diphosphate (EC 2.5.1.115)
   enzyme: homogentisate phytyltransferase, encoded by Thecc.09G174400, Thecc.05G181000
3. S-adenosyl-L-methionine + 2-methyl-6-phytyl-1,4-benzoquinol => H+ + 2,3-dimethyl-6-phytyl-1,4-benzoquinol + S-adenosyl-L-homocysteine (EC 2.1.1.295)
   enzyme: 2-methyl-6-phytyl-1,4-benzoquinone methyltransferase, encoded by Thecc.01G270100, Thecc.04G241300
4. 2,3-dimethyl-6-phytyl-1,4-benzoquinol => γ-tocopherol (EC 5.5.1.24)
   enzyme: gamma-tocopherol cyclase, encoded by Thecc.09G042800
5. S-adenosyl-L-methionine + γ-tocopherol => H+ + S-adenosyl-L-homocysteine + α-tocopherol (EC 2.1.1.95)
   enzyme: gamma-tocopherol methyltransferase, encoded by Thecc.05G223100
6. 2-methyl-6-phytyl-1,4-benzoquinol => δ-tocopherol (EC 5.5.1.24)
   enzyme: delta-tocopherol cyclase, encoded by Thecc.09G042800
   follows step 2
7. S-adenosyl-L-methionine + δ-tocopherol => H+ + β-tocopherol + S-adenosyl-L-homocysteine (EC 2.1.1.95)
   enzyme: delta-tocopherol methyltransferase, encoded by Thecc.05G223100

Genes (9): Thecc.01G169100, Thecc.01G168800, Thecc.01G168600, Thecc.09G174400, Thecc.05G181000, Thecc.01G270100, Thecc.04G241300, Thecc.09G042800, Thecc.05G223100

The pathway described above is: vitamin E biosynthesis (tocopherols)

Identifier: PWY-1422
Synonyms: tocopherol biosynthesis
Pathway class: Vitamin Biosynthesis; Quinol and Quinone Biosynthesis
Evidence in the reference record: computational

Summary (from the reference record of this pathway):
Vitamin E refers to a collection of tocopherols including alpha-, beta-, gamma-, and delta-tocopherols which differ only in the number and position of methyl groups on the chromanol ring. Tocopherols are essential dietary components for humans and animals and act primarily as antioxidants. As for plants, they are proposed to be involved in the protection of chloroplast lipids and chlorophylls against oxidative damages. Alpha-tocopherol has been shown with the highest vitamin E activity. Tocopherols are synthesized only by photosynthetic organisms. Genes of all the pathway enzymes have been cloned from Arabidopsis.
